Organism: Ceratophyllum demersum
Source: MapMan bin assignment (PLAZA 5.0)

Insertase (2):
CDE02G2859, CDE02G2069

MapMan bin: Protein translocation > mitochondrion > inner mitochondrion membrane presequence-dependent insertion system
Identifier: 23.2.5
Parent bin: Protein translocation > mitochondrion
Child terms with annotated genes: Protein translocation > mitochondrion > inner mitochondrion membrane presequence-dependent insertion system > membrane insertase (Oxa1) (2)
